Organism: Davidia involucrata
Source: MapMan bin assignment (PLAZA 5.0)

Genes assigned to this bin (2):
- Dinv37072
- Dinv14537

MapMan bin: Protein homeostasis > ubiquitin-proteasome system > 26S proteasome > 19S regulatory particle > non-ATPase components > regulatory component RPN8
Identifier: 19.2.5.2.2.7
Parent bin: Protein homeostasis > ubiquitin-proteasome system > 26S proteasome > 19S regulatory particle > non-ATPase components
